Ascorbate and aldarate metabolism in Prevotella buccae D17
Subsystem of AGORA2 Prevotella buccae D17, a genome-scale metabolic model of Prevotella buccae D17, version 2.01. It holds 3 reactions and 7 genes.
Reactions are grouped by the subsystem they have in other AGORA2 strains.

1. 2-Dehydro-3-deoxy-L-arabinonate hydro-lyase, EC 4.2.1.43
   2-Dehydro-3-deoxy-L-pentonate -> 2,5-Dioxopentanoate + H2O  (cytoplasm)
   Genes: WP_004343246.1 or HMPREF0649_RS11680
   MetaNetX MNXR7131

2. galactarate dehydratase, EC 4.2.1.42
   D-Galactarate -> 5-Dehydro-4-deoxy-D-glucarate + H2O  (cytoplasm)
   Genes: HMPREF0649_RS09425 or WP_004343726.1 or HMPREF0649_RS13300 or HMPREF0649_RS03730
   MetaNetX MNXR2498

3. L-Gulono-1,4-lactone lactonohydrolase
   L-gulono-1,4-lactone + H2O <-> L-gulonate + H+  (cytoplasm)
   Genes: WP_004343199.1